Protoheme biosynthesis in Shewanella piezotolerans WP3

Class: Porphyrin-containing compound metabolism. Proteins placed by automatic annotation (unreviewed entries).

Sub-pathway: protoheme from protoporphyrin-IX
Step 1 of 1: protoporphyrin ferrochelatase (EC 4.98.1.1); coproporphyrin ferrochelatase (EC 4.99.1.9). Genes: hemH (swp_1736, B8CN04), hemH (swp_3670, B8CS67)
  heme b + 2 H(+) = protoporphyrin IX + Fe(2+) [RHEA:22584]
  Fe-coproporphyrin III + 2 H(+) = coproporphyrin III + Fe(2+) [RHEA:49572]

Not placed at a step:
Other members. Genes: swp_0398 (B8CHV5)
